S-adenosyl-L-methionine biosynthesis in Polynucleobacter wuianus

Class: Amino-acid biosynthesis. Proteins placed by automatic annotation (unreviewed entries).

Sub-pathway: S-adenosyl-L-methionine from L-methionine
Step 1 of 1: methionine adenosyltransferase (EC 2.5.1.6). Genes: metK (A8O14_11125, A0A191UHU8)
  L-methionine + ATP + H2O = S-adenosyl-L-methionine + phosphate + diphosphate [RHEA:21080]
